Organism: Brucella suis 1330. Proteins placed by automatic annotation (unreviewed entries).

Member: 6-carboxytetrahydropterin synthase (EC 4.1.2.50). Genes: BS1330_I1967 (A0A0H3G5M4)
  7,8-dihydroneopterin 3'-triphosphate + H2O = 6-carboxy-5,6,7,8-tetrahydropterin + triphosphate + acetaldehyde + 2 H(+) [RHEA:27966]
Member: 7-carboxy-7-deazaguanine synthase (EC 4.3.99.3). Genes: queE (BS1330_I1968, A0A0H3GDJ4)
  6-carboxy-5,6,7,8-tetrahydropterin + H(+) = 7-carboxy-7-carbaguanine + NH4(+) [RHEA:27974]

Pathway: 7-cyano-7-deazaguanine biosynthesis (purine metabolism) in Brucella suis 1330.
